Selenocysteinyl-tRNA(Sec) biosynthesis in Natrinema zhouii

Class: Aminoacyl-tRNA biosynthesis. Proteins placed by automatic annotation (unreviewed entries).

Sub-pathway: L-seryl-tRNA(Sec) from L-serine and tRNA(Sec)
Step 1 of 1: serine--tRNA ligase (EC 6.1.1.11). Genes: serS (HYG81_11770, A0A7D6CNF1)
  tRNA(Sec) + L-serine + ATP = L-seryl-tRNA(Sec) + AMP + diphosphate + H(+) [RHEA:42580]
  tRNA(Ser) + L-serine + ATP = L-seryl-tRNA(Ser) + AMP + diphosphate + H(+) [RHEA:12292]
